Cell wall organisation > pectin > modification and degradation > polygalacturonase activities > polygalacturonase (QRT3)
Tripterygium wilfordii, MapMan bin assignment (PLAZA 5.0)

Identifier: 21.3.5.1.2
Parent bin: Cell wall organisation > pectin > modification and degradation > polygalacturonase activities

Genes assigned to this bin (5):
TWI15G0648, TWI15G0655, TWI38G1264, TWI38G2090, TWI63G0018
